Clusters of the STRING functional association network
Organism: Strongylocentrotus purpuratus

Tryptophan catabolic process, and Maf-like protein: W4XJQ4_STRPU, KYNU, W4XR10_STRPU, W4XY57_STRPU, W4XZZ9_STRPU, W4Y511_STRPU, KMO, W4YAA9_STRPU, W4YPF7_STRPU, W4YT87_STRPU, W4YVQ8_STRPU, W4ZI02_STRPU, W4ZK80_STRPU
Anthranilate metabolic process: W4XJQ4_STRPU, W4XR10_STRPU, W4XY57_STRPU, W4Y511_STRPU, W4YPF7_STRPU
Histone H3-K9 demethylation, and BRIGHT, ARID (A/T-rich interaction domain) domain: W4Y7D6_STRPU, W4YW45_STRPU, W4Z2M8_STRPU, W4ZCB8_STRPU, W4ZCN7_STRPU
Tyrosine catabolism: W4XH57_STRPU, W4XLM5_STRPU, W4XXN2_STRPU, W4YQE8_STRPU, W4YXP1_STRPU, W4Z0X1_STRPU, W4Z8C3_STRPU, W4ZA48_STRPU
Mixed, incl. Carnitine synthesis, and Tyrosine metabolism: W4XC67_STRPU, W4XCR9_STRPU, W4XNI2_STRPU, W4XP19_STRPU, W4XPB9_STRPU, W4XPI2_STRPU, W4XV28_STRPU, W4XVN4_STRPU, W4XY74_STRPU, W4Y3L6_STRPU, W4Y9L6_STRPU, W4YH08_STRPU, W4YIY1_STRPU, W4YIY2_STRPU, W4YJL0_STRPU, W4YLU6_STRPU, W4YQU6_STRPU, W4YY27_STRPU, W4Z0C9_STRPU, W4Z0Y4_STRPU, W4Z1D9_STRPU, W4Z1E0_STRPU, W4Z3K4_STRPU, W4Z3S7_STRPU, W4Z753_STRPU, W4Z8E9_STRPU, W4Z9D0_STRPU, W4ZAH0_STRPU, W4ZDH3_STRPU, W4ZEA0_STRPU, W4ZEJ9_STRPU
Mixed, incl. Gamma-butyrobetaine dioxygenase activity, and Degradation of GABA: W4XNI2_STRPU, W4XPB9_STRPU, W4XV28_STRPU, W4XVN4_STRPU, W4XY74_STRPU, W4Y3L6_STRPU, W4YH08_STRPU, W4YIY1_STRPU, W4YIY2_STRPU, W4YLU6_STRPU, W4YQU6_STRPU, W4YY27_STRPU, W4Z3S7_STRPU, W4ZDH3_STRPU, W4ZEA0_STRPU, W4ZEJ9_STRPU
Mixed, incl. Degradation of GABA, and Valine catabolic process: W4XNI2_STRPU, W4XPB9_STRPU, W4XV28_STRPU, W4XVN4_STRPU, W4Y3L6_STRPU, W4YH08_STRPU, W4YLU6_STRPU, W4YY27_STRPU, W4Z3S7_STRPU, W4ZDH3_STRPU, W4ZEA0_STRPU
Valine catabolic process, and Pantothenate and CoA biosynthesis: W4XV28_STRPU, W4YH08_STRPU, W4YY27_STRPU, W4Z3S7_STRPU, W4ZDH3_STRPU, W4ZEA0_STRPU
Tyrosine metabolism: W4XCR9_STRPU, W4XPI2_STRPU, W4YJL0_STRPU, W4Z0C9_STRPU, W4Z0Y4_STRPU, W4Z1D9_STRPU, W4Z1E0_STRPU, W4Z3K4_STRPU, W4Z9D0_STRPU, W4ZAH0_STRPU
Catecholamine catabolic process, and Tyrosine metabolism: W4XCR9_STRPU, W4Z0C9_STRPU, W4Z0Y4_STRPU, W4Z1E0_STRPU, W4Z3K4_STRPU
Pyridoxal-dependent decarboxylase conserved domain, and Saccharopine dehydrogenase activity: W4XA94_STRPU, W4XIV5_STRPU, W4XL62_STRPU, W4XNF0_STRPU, W4XT81_STRPU, W4Y2T7_STRPU, W4Y836_STRPU, W4YLE0_STRPU, W4Z5C0_STRPU, W4Z5W4_STRPU, W4Z6J6_STRPU, W4ZA75_STRPU, W4ZGI5_STRPU, W4ZHC9_STRPU, W4ZIJ9_STRPU
Pyridoxal-dependent decarboxylase conserved domain, and Saccharopine dehydrogenase activity: W4XA94_STRPU, W4XIV5_STRPU, W4XL62_STRPU, W4XT81_STRPU, W4Y2T7_STRPU, W4Y836_STRPU, W4ZA75_STRPU, W4ZGI5_STRPU, W4ZHC9_STRPU, W4ZIJ9_STRPU
Pyridoxal-dependent decarboxylase conserved domain: W4XA94_STRPU, W4XT81_STRPU, W4Y2T7_STRPU, W4ZA75_STRPU, W4ZIJ9_STRPU
Folate biosynthesis, and This set of domains is found in various eukaryotic proteins. Function is unknown.: H3IH34_STRPU, W4XBT6_STRPU, W4XC70_STRPU, W4XLT5_STRPU, W4XPE8_STRPU, W4XT27_STRPU, W4XYM4_STRPU, W4XYW4_STRPU, W4Y5V2_STRPU, W4Y6E3_STRPU, W4Y9S4_STRPU, W4YCE9_STRPU, W4YE66_STRPU, W4YK89_STRPU, W4YSH8_STRPU, W4Z103_STRPU, W4Z196_STRPU, W4Z3E2_STRPU, W4ZAE6_STRPU, W4ZB33_STRPU, W4ZB82_STRPU, W4ZBY5_STRPU, W4ZC85_STRPU, W4ZG36_STRPU, W4ZHH3_STRPU, W4ZJH6_STRPU, W4ZJX2_STRPU
Folate biosynthesis: H3IH34_STRPU, W4XBT6_STRPU, W4XT27_STRPU, W4XYM4_STRPU, W4XYW4_STRPU, W4Y6E3_STRPU, W4Y9S4_STRPU, W4YCE9_STRPU, W4YE66_STRPU, W4YSH8_STRPU, W4Z103_STRPU, W4Z196_STRPU, W4Z3E2_STRPU, W4ZAE6_STRPU, W4ZB82_STRPU, W4ZC85_STRPU, W4ZG36_STRPU, W4ZHH3_STRPU, W4ZJH6_STRPU, W4ZJX2_STRPU
Mixed, incl. Tetrahydrobiopterin metabolic process, and Phenylalanine, tyrosine and tryptophan biosynthesis: H3IH34_STRPU, W4XBT6_STRPU, W4XT27_STRPU, W4XYM4_STRPU, W4XYW4_STRPU, W4Y9S4_STRPU, W4YCE9_STRPU, W4YE66_STRPU, W4YSH8_STRPU, W4Z196_STRPU, W4ZC85_STRPU, W4ZG36_STRPU, W4ZJH6_STRPU
Tetrahydrobiopterin metabolic process, and Phenylalanine, tyrosine and tryptophan biosynthesis: H3IH34_STRPU, W4XBT6_STRPU, W4XT27_STRPU, W4Y9S4_STRPU, W4YSH8_STRPU, W4Z196_STRPU, W4ZC85_STRPU, W4ZG36_STRPU
Mixed, incl. Hexitol catabolic process, and Xylulose metabolic process: W4XYM4_STRPU, W4XYW4_STRPU, W4YCE9_STRPU, W4YE66_STRPU, W4ZJH6_STRPU
Alkaline phosphatase homologues, and GTP cyclohydrolase I: W4Y6E3_STRPU, W4Z103_STRPU, W4Z3E2_STRPU, W4ZAE6_STRPU, W4ZB82_STRPU, W4ZHH3_STRPU, W4ZJX2_STRPU
Mixed, incl. This set of domains is found in various eukaryotic proteins. Function is unknown., and Tetrahydrobiopterin (BH4) synthesis, recycling, salvage and regulation: W4XC70_STRPU, W4XLT5_STRPU, W4XPE8_STRPU, W4Y5V2_STRPU, W4YK89_STRPU, W4ZB33_STRPU, W4ZBY5_STRPU
Mixed, incl. Formate metabolic process, and Molybdopterin cofactor binding: A0A0B4J2V5, H3IWN5_STRPU, W4XAC4_STRPU, W4XAG3_STRPU, W4XBA0_STRPU, W4XCL8_STRPU, W4XJ88_STRPU, W4XJ89_STRPU, W4XNY7_STRPU, W4XTK3_STRPU, W4XZS6_STRPU, W4Y153_STRPU, W4Y718_STRPU, W4Y9W8_STRPU, W4YAQ1_STRPU, W4YGM0_STRPU, W4YGT6_STRPU, W4YPF5_STRPU, W4YPF6_STRPU, W4YQN5_STRPU, W4YT47_STRPU, W4YU35_STRPU, W4YUE6_STRPU, W4YUT1_STRPU, W4YW54_STRPU, W4YZP9_STRPU, W4Z1H4_STRPU, W4Z2I9_STRPU, W4Z5C7_STRPU, W4Z5N0_STRPU, W4Z735_STRPU, W4ZAP7_STRPU, W4ZD70_STRPU, W4ZFA8_STRPU, W4ZH98_STRPU, W4ZHX9_STRPU, W4ZKC6_STRPU
Mixed, incl. Molybdopterin cofactor binding, and Allantoin metabolic process: A0A0B4J2V5, W4XAC4_STRPU, W4XCL8_STRPU, W4XNY7_STRPU, W4XTK3_STRPU, W4XZS6_STRPU, W4Y153_STRPU, W4Y718_STRPU, W4Y9W8_STRPU, W4YGM0_STRPU, W4YGT6_STRPU, W4YT47_STRPU, W4YU35_STRPU, W4YUE6_STRPU, W4YW54_STRPU, W4YZP9_STRPU, W4Z1H4_STRPU, W4Z2I9_STRPU, W4Z5N0_STRPU, W4ZAP7_STRPU, W4ZFA8_STRPU
Mixed, incl. Allantoin metabolic process, and Purine metabolism: A0A0B4J2V5, W4XAC4_STRPU, W4XNY7_STRPU, W4XTK3_STRPU, W4XZS6_STRPU, W4Y153_STRPU, W4Y718_STRPU, W4YU35_STRPU, W4YUE6_STRPU, W4Z1H4_STRPU, W4Z5N0_STRPU, W4ZAP7_STRPU, W4ZFA8_STRPU
Allantoin catabolic process, and Purine metabolism: W4Y153_STRPU, W4Y718_STRPU, W4YU35_STRPU, W4Z5N0_STRPU, W4ZFA8_STRPU
1-aminocyclopropane-1-carboxylate deaminase activity, and Molybdopterin cofactor binding: A0A0B4J2V5, W4XZS6_STRPU, W4YUE6_STRPU, W4Z1H4_STRPU, W4ZAP7_STRPU
CO dehydrogenase flavoprotein C-terminal domain, and Thiopurine S-methyltransferase activity: W4XCL8_STRPU, W4Y9W8_STRPU, W4YGT6_STRPU, W4YT47_STRPU, W4Z2I9_STRPU
Formate metabolic process, and 5-formyltetrahydrofolate cyclo-ligase activity: H3IWN5_STRPU, W4XBA0_STRPU, W4XJ88_STRPU, W4XJ89_STRPU, W4YAQ1_STRPU, W4YPF5_STRPU, W4YPF6_STRPU, W4YQN5_STRPU, W4YUT1_STRPU, W4Z5C7_STRPU, W4Z735_STRPU, W4ZD70_STRPU, W4ZHX9_STRPU, W4ZKC6_STRPU
Aromatic amino acid lyase, and Urocanase C-terminal domain: W4XJ88_STRPU, W4XJ89_STRPU, W4YPF5_STRPU, W4YUT1_STRPU, W4Z5C7_STRPU
5-formyltetrahydrofolate cyclo-ligase activity, and Formate metabolic process: H3IWN5_STRPU, W4XBA0_STRPU, W4YQN5_STRPU, W4ZHX9_STRPU, W4ZKC6_STRPU
Histone H4-K20 trimethylation, and RNA polymerase II complex binding: W4YID8_STRPU, W4YYR2_STRPU, W4Z6F8_STRPU, W4Z9C3_STRPU, W4ZJR6_STRPU
Mixed, incl. Nicotinate and nicotinamide metabolism, and NAD biosynthetic process: W4X9X8_STRPU, W4XEF9_STRPU, W4XEG3_STRPU, W4XFY1_STRPU, Arc3, W4XHQ3_STRPU, W4XIV0_STRPU, W4XIZ9_STRPU, W4XJ00_STRPU, W4XLT3_STRPU, W4XNB3_STRPU, W4XND2_STRPU, W4XPG7_STRPU, W4XPP2_STRPU, W4XRJ0_STRPU, W4Y0Q6_STRPU, W4Y202_STRPU, W4Y4G5_STRPU, W4Y6W2_STRPU, W4Y846_STRPU, W4Y875_STRPU, W4YGK7_STRPU, W4YI77_STRPU, W4YI88_STRPU, W4YKC7_STRPU, W4YLQ0_STRPU, W4YR38_STRPU, W4YRG7_STRPU, W4YSD6_STRPU, W4YSK8_STRPU, W4YVB9_STRPU, W4YZB7_STRPU, W4YZB8_STRPU, W4Z228_STRPU, W4Z379_STRPU, W4Z4N8_STRPU, W4Z7L4_STRPU, W4Z7W4_STRPU, W4ZB92_STRPU, W4ZBP1_STRPU, NADK, W4ZF21_STRPU, W4ZFR9_STRPU, W4ZIU7_STRPU, W4ZIY0_STRPU, W4ZKN3_STRPU, W4ZKN4_STRPU
Nicotinate and nicotinamide metabolism, and NAD biosynthetic process: W4X9X8_STRPU, W4XEF9_STRPU, W4XEG3_STRPU, W4XFY1_STRPU, Arc3, W4XIV0_STRPU, W4XIZ9_STRPU, W4XJ00_STRPU, W4XLT3_STRPU, W4XND2_STRPU, W4XPG7_STRPU, W4XPP2_STRPU, W4XRJ0_STRPU, W4Y0Q6_STRPU, W4Y202_STRPU, W4Y4G5_STRPU, W4Y6W2_STRPU, W4Y846_STRPU, W4Y875_STRPU, W4YKC7_STRPU, W4YLQ0_STRPU, W4YR38_STRPU, W4YRG7_STRPU, W4YSD6_STRPU, W4YSK8_STRPU, W4YZB7_STRPU, W4YZB8_STRPU, W4Z379_STRPU, W4Z4N8_STRPU, W4Z7L4_STRPU, W4Z7W4_STRPU, W4ZBP1_STRPU, NADK, W4ZF21_STRPU, W4ZFR9_STRPU, W4ZIU7_STRPU
Nicotinate and nicotinamide metabolism, and NAD+ synthase (glutamine-hydrolyzing) activity: W4X9X8_STRPU, W4XEF9_STRPU, W4XFY1_STRPU, Arc3, W4XIV0_STRPU, W4XIZ9_STRPU, W4XJ00_STRPU, W4XLT3_STRPU, W4XND2_STRPU, W4XPG7_STRPU, W4XPP2_STRPU, W4Y0Q6_STRPU, W4Y202_STRPU, W4Y4G5_STRPU, W4Y846_STRPU, W4Y875_STRPU, W4YKC7_STRPU, W4YLQ0_STRPU, W4YRG7_STRPU, W4YSD6_STRPU, W4Z4N8_STRPU, W4Z7L4_STRPU, W4Z7W4_STRPU, NADK, W4ZIU7_STRPU
Nicotinate and nicotinamide metabolism: W4XEF9_STRPU, W4XFY1_STRPU, Arc3, W4XLT3_STRPU, W4XND2_STRPU, W4XPG7_STRPU, W4XPP2_STRPU, W4YLQ0_STRPU, W4YRG7_STRPU, W4YSD6_STRPU, W4Z4N8_STRPU, NADK, W4ZIU7_STRPU
Nicotinate and nicotinamide metabolism: W4XEF9_STRPU, Arc3, W4XND2_STRPU, W4XPG7_STRPU, W4YRG7_STRPU, W4Z4N8_STRPU, NADK
Nicotinate-nucleotide diphosphorylase (carboxylating) activity, and NAD+ synthase (glutamine-hydrolyzing) activity: W4X9X8_STRPU, W4XIV0_STRPU, W4XIZ9_STRPU, W4XJ00_STRPU, W4Y0Q6_STRPU, W4Y202_STRPU, W4Y4G5_STRPU, W4Y846_STRPU, W4Y875_STRPU, W4Z7L4_STRPU, W4Z7W4_STRPU
Nicotinate-nucleotide diphosphorylase (carboxylating) activity, and DNA protection: W4X9X8_STRPU, W4XIV0_STRPU, W4Y0Q6_STRPU, W4Y846_STRPU, W4Y875_STRPU, W4Z7W4_STRPU
Sir2 family, and S1-like: W4XEG3_STRPU, W4XRJ0_STRPU, W4Y6W2_STRPU, W4YR38_STRPU, W4YSK8_STRPU, W4YZB7_STRPU, W4YZB8_STRPU, W4Z379_STRPU, W4ZBP1_STRPU, W4ZF21_STRPU
Protein desuccinylation, and Histone deacetylase activity (H3-K9 specific): W4XEG3_STRPU, W4Y6W2_STRPU, W4YZB7_STRPU, W4YZB8_STRPU, W4ZF21_STRPU
Mixed, incl. AIG2-like family, and 5-oxoprolinase (ATP-hydrolyzing) activity: W4XHQ3_STRPU, W4XNB3_STRPU, W4YGK7_STRPU, W4YI77_STRPU, W4YI88_STRPU, W4YVB9_STRPU, W4Z228_STRPU, W4ZB92_STRPU, W4ZIY0_STRPU, W4ZKN3_STRPU, W4ZKN4_STRPU
